Proteasome - Candidatus Caldarchaeum subterraneum
KEGG pathway csu03050
Organism: Candidatus Caldarchaeum subterraneum (Prokaryotes > Archaea > Nitrososphaerota > Caldarchaeum)
Genes are placed on KEGG's reference pathway by orthology. The organism may not use every step.
Class: Genetic Information Processing > Folding, sorting and degradation

Genes:
  CSUB_C1473: 26S proteasome regulatory subunit N11-like protein [K03030]
  CSUB_C1148: 20S proteasome alpha subunit [K03432; EC 3.4.25.1]
  CSUB_C1575: proteasome alpha subunit [K03432; EC 3.4.25.1]
  CSUB_C1102: proteasome beta subunit [K03433; EC 3.4.25.1]
  CSUB_C1147: 20S proteasome beta subunit [K03433; EC 3.4.25.1]
  CSUB_C1503: proteasome beta subunit [K03433; EC 3.4.25.1]
